Pathway: Glycerolipid metabolism - Acinetobacter wanghuae
KEGG pathway awg00561
Organism: Acinetobacter wanghuae (Prokaryotes > Bacteria > other Gammaproteobacteria > Acinetobacter)
The steps and any description are KEGG's general ones. This genome's genes are matched to them by orthology.
Class: Metabolism > Lipid metabolism

Acylglycerol degradation (module M00098, partly present)
(1) Triacylglycerol => 1,2-Diacyl-sn-glycerol. Triacylglycerol + H2O <=> 1,2-Diacyl-sn-glycerol + Fatty acid (R02250, EC 3.1.1.3). Catalysed by triacylglycerol lipase: GFH30_11620, GFH30_11625, GFH30_11630.
(2) 1,2-Diacyl-sn-glycerol => 1-Acylglycerol. 1,2-Diacyl-sn-glycerol + H2O <=> 1-Acylglycerol + Fatty acid (R02687, EC 3.1.1.3). Catalysed by triacylglycerol lipase: GFH30_11620, GFH30_11625, GFH30_11630.
(3) 1-Acylglycerol => Glycerol. Reaction R01351. No gene is listed for this step.

Further reactions
* sn-Glycerol 3-phosphate => 1-Acyl-sn-glycerol 3-phosphate. sn-Glycerol 3-phosphate + Acyl-CoA <=> 1-Acyl-sn-glycerol 3-phosphate + CoA (R00851, EC 2.3.1.15). Catalysed by glycerol-3-phosphate O-acyltransferase: plsB (GFH30_11365).
* 1,2-Diacyl-sn-glycerol => Triacylglycerol. Triacylglycerol + CoA <=> 1,2-Diacyl-sn-glycerol + Acyl-CoA (R02251, EC 2.3.1.20). Catalysed by wax synthase / diacylglycerol O-acyltransferase: GFH30_03510.
* Glycerol => sn-Glycerol 3-phosphate. ATP + Glycerol <=> ADP + sn-Glycerol 3-phosphate (R00847, EC 2.7.1.30). Catalysed by glycerol kinase: glpK (GFH30_03220).
* 1,2-Diacyl-sn-glycerol => Phosphatidate. ATP + 1,2-Diacyl-sn-glycerol <=> ADP + Phosphatidate (R02240, EC 2.7.1.107). Catalysed by diacylglycerol kinase (ATP): GFH30_09300.
* Glycerone => Glycerone phosphate. ATP + Glycerone <=> ADP + Glycerone phosphate (R01011, EC 2.7.1.29). Catalysed by triose/dihydroxyacetone kinase / FAD-AMP lyase (cyclizing): dhaK (GFH30_03655).
* D-Glyceraldehyde <=> D-Glycerate. D-Glyceraldehyde + NAD+ + H2O <=> D-Glycerate + NADH + H+ (R01752, EC 1.2.1.3). Catalysed by aldehyde dehydrogenase (NAD+): GFH30_07605.
